Glycerophospholipid metabolism in Dyadobacter luticola

Class: Membrane lipid metabolism. Proteins placed by automatic annotation (unreviewed entries).

Member: glycerol-3-phosphate dehydrogenase [NAD(P)(+)] (EC 1.1.1.94); glycerol-3-phosphate dehydrogenase (NAD(+)) (EC 1.1.1.8). Genes: gpsA (FEN17_21160, A0A5R9KSH9)
  sn-glycerol 3-phosphate + NAD(+) = dihydroxyacetone phosphate + NADH + H(+) [RHEA:11092]
  sn-glycerol 3-phosphate + NADP(+) = dihydroxyacetone phosphate + NADPH + H(+) [RHEA:11096]
